AGORA2 Prevotella aurantiaca JCM 15754: Glycerophospholipid metabolism
Organism: Prevotella aurantiaca JCM 15754
89 reactions and 10 genes.
Reactions are grouped by the subsystem they have in other AGORA2 strains.

- 1-acyl-sn-glycerol 3-phosphate(2-) + Dodecanoyl-ACP (n-C12:0ACP) → acyl carrier protein + 1,2-didodecanoyl-sn-glycerol 3-phosphate in the cytoplasm. 1-tetradecanoyl-sn-glycerol 3-phosphate O-acyltransferase (n-C12:0) (EC 2.3.1.51), encoded by JCM15754_RS00375.
- 2-methylbutanoyl-CoA(4-) + acyl carrier protein ⇌ 2-methylbutanoyl-ACP,2-methylbutyryl-ACP + CoA in the cytoplasm. 2-methylbutanoyl-CoA[acyl-carrier-protein] transferase (EC 2.3.1.180), encoded by JCM15754_RS01600.
- 14-methyl-hexa-decanoyl-ACP + CoA ⇌ acyl carrier protein + fa12coa,Anteiso-C17:0 CoA Anteisoheptadecanoyl-CoA in the cytoplasm. 14-methyl-hexa-decanoyl-ACP[acyl-carrier-protein] transferase (EC 2.3.1.180), encoded by JCM15754_RS01600.
- 12-methyl-tetra-decanoyl-ACP + CoA ⇌ acyl carrier protein + fa4coa,Anteiso-C15:0 CoA Anteisopentadecanoyl-CoA in the cytoplasm. 12-methyl-tetra-decanoyl-ACP[acyl-carrier-protein] transferase (EC 2.3.1.180), encoded by JCM15754_RS01600.
- acyl carrier protein + isobutyryl-CoA(4-) ⇌ 2-methylpropionyl-ACP,isobutyryl-ACP + CoA in the cytoplasm. 2-methylpropionyl-CoA[acyl-carrier-protein] transferase (EC 2.3.1.180), encoded by JCM15754_RS01600.
- 14-methyl-pentadecanoyl-ACP + CoA ⇌ acyl carrier protein + fa6coa,Iso-C16:0 CoA Isohexadecanoyl-CoA in the cytoplasm. 14-methyl-pentadecanoyl-ACP[acyl-carrier-protein] transferase (EC 2.3.1.180), encoded by JCM15754_RS01600.
- 15-methyl-hexa-decanoyl-ACP + CoA ⇌ acyl carrier protein + fa11coa, Iso-C17:0 CoA Isoheptadecanoyl-CoA in the cytoplasm. 15-methyl-hexa-decanoyl-ACP[acyl-carrier-protein] transferase (EC 2.3.1.180), encoded by JCM15754_RS01600.
- 13-methyl-tetra-decanoyl-ACP + CoA ⇌ acyl carrier protein + fa3coa,Iso-C15:0 CoA Isopentadecanoyl-CoA in the cytoplasm. 13-methyl-tetra-decanoyl-ACP[acyl-carrier-protein] transferase (EC 2.3.1.180), encoded by JCM15754_RS01600.
- 12-methyl-tridecanoyl-ACP + CoA ⇌ acyl carrier protein + fa1coa,Iso-C14:0 CoA Isotetradecanoyl-CoA in the cytoplasm. 12-methyl-tridecanoyl-ACP[acyl-carrier-protein] transferase (EC 2.3.1.180), encoded by JCM15754_RS01600.
- acyl carrier protein + Isovaleryl-CoA ⇌ 3-methylbutanoyl-ACP,isovaleryl-ACP + CoA in the cytoplasm. 3-methylbutanoyl-CoA[acyl-carrier-protein] transferase (EC 2.3.1.180), encoded by JCM15754_RS01600.
- CoA + Palmitoyl-ACP (n-C16:0ACP) ⇌ acyl carrier protein + Palmitoyl-CoA (n-C16:0CoA) in the cytoplasm. hexadecanoyl-ACP[acyl-carrier-protein] transferase (EC 2.3.1.180), encoded by JCM15754_RS01600.
- CoA + Octadecanoyl-ACP (n-C18:0ACP) ⇌ acyl carrier protein + Stearoyl-CoA (n-C18:0CoA) in the cytoplasm. stearyl-ACP[acyl-carrier-protein] transferase (EC 2.3.1.180), encoded by JCM15754_RS01600.
- CoA + Myristoyl-ACP (n-C14:0ACP) ⇌ acyl carrier protein + Tetradecanoyl-CoA (n-C14:0CoA) in the cytoplasm. tetradecanoyl-ACP[acyl-carrier-protein] transferase (EC 2.3.1.180), encoded by JCM15754_RS01600.
- 1-tetradecanoyl-sn-glycerol 3-phosphate + Tetradecanoyl-CoA (n-C14:0CoA) → CoA + 1,2-ditetradecanoyl-sn-glycerol 3-phosphate in the cytoplasm. myristoyl-1-acylglycerol-3-phosphate O-acyltransferase (EC 2.3.1.51), encoded by JCM15754_RS00375.
- CTP + H+ + 1,2-ditetradecanoyl-sn-glycerol 3-phosphate → CDP-1,2-ditetradecanoylglycerol + Diphosphate in the cytoplasm. CDP-diacylglycerol synthetase (n-C14:0) (EC 2.7.7.41), encoded by JCM15754_RS02405.
- CDP-1,2-ditetradecanoylglycerol + Glycerol 3-phosphate → CMP + H+ + Phosphatidylglycerophosphate (ditetradecanoyl, n-C14:0) in the cytoplasm. Phosphatidylglycerol synthase (n-C14:0) (EC 2.7.8.5), encoded by JCM15754_RS05705.
- CDP-1,2-ditetradecanoylglycerol + L-serine → CMP + H+ + phosphatidylserine (ditetradecanoyl, n-C14:0) in the cytoplasm. Phosphatidylserine syntase (n-C14:0) (EC 2.7.8.8), encoded by JCM15754_RS08270.
- 1-octadecanoyl-sn-glycerol 3-phosphate + Stearoyl-CoA (n-C18:0CoA) → CoA + 1,2-dioctadecanoyl-sn-glycerol 3-phosphate in the cytoplasm. stearoyl-1-acylglycerol-3-phosphate O-acyltransferase (EC 2.3.1.51), encoded by JCM15754_RS00375.
- H+ + 1,2-dioctadecanoyl-sn-glycerol 3-phosphate + Phosphatidylglycerol (dioctadecanoyl, n-C18:0) → cardiolipin (tetraoctadecanoyl, n-C18:0) + H2O in the cytoplasm. cardiolipin hydrolase periplasm n C18 0, no gene assigned.
- 2 Phosphatidylglycerol (dioctadecanoyl, n-C18:0) ⇌ cardiolipin (tetraoctadecanoyl, n-C18:0) + Glycerol in the cytoplasm. stearoyl-cardiolipin synthase (EC 2.7.8.-), encoded by JCM15754_RS05105 or JCM15754_RS07310.
- 2 Phosphatidylglycerol (ditetradecanoyl, n-C14:0) ⇌ cardiolipin (tetratetradecanoyl, n-C14:0) + Glycerol in the cytoplasm. myristoyl-cardiolipin synthase (EC 2.7.8.-), encoded by JCM15754_RS05105 or JCM15754_RS07310.
- 2 Phosphatidylglycerol (dihexadecanoyl, n-C16:0) ⇌ cardiolipin (tetrahexadecanoyl, n-C16:0) + Glycerol in the cytoplasm. palmitoyl-cardiolipin synthase (EC 2.7.8.-), encoded by JCM15754_RS05105 or JCM15754_RS07310.
- 2 Phosphatidylglycerol (12-methyl-tetradecanoyl, anteiso-C15) ⇌ cardiolipin (12-methyl-tetradecanoyl, anteiso-C15) + Glycerol in the cytoplasm. anteisopentadecanoyl-cardiolipin synthase (EC 2.7.8.-), encoded by JCM15754_RS07310 or JCM15754_RS05105.
- 2 Phosphatidylglycerol (14-methyl-hexadecanoyl, anteiso-C17) ⇌ cardiolipin (14-methyl-hexadecanoyl, anteiso-C17) + Glycerol in the cytoplasm. anteisoheptadecanoyl-cardiolipin synthase (EC 2.7.8.-), encoded by JCM15754_RS05105 or JCM15754_RS07310.
- 2 Phosphatidylglycerol (12-methyltridecanoyl, iso-C14) ⇌ cardiolipin (12-methyl-tridecanoyl, iso-C14) + Glycerol in the cytoplasm. isotetradecanoyl-cardiolipin synthase (EC 2.7.8.-), encoded by JCM15754_RS05105 or JCM15754_RS07310.
- 2 Phosphatidylglycerol (13-methyltetradecanoyl, iso-C15) ⇌ cardiolipin (13-methyl-tetradecanoyl, iso-C15) + Glycerol in the cytoplasm. isopentadecanoyl-cardiolipin synthase (EC 2.7.8.-), encoded by JCM15754_RS07310 or JCM15754_RS05105.
- 2 Phosphatidylglycerol (14-methylpentadecanoyl, iso-C16) ⇌ cardiolipin (14-methyl-pentadecanoyl, iso-C16) + Glycerol in the cytoplasm. isohexadecanoyl-cardiolipin synthase (EC 2.7.8.-), encoded by JCM15754_RS07310 or JCM15754_RS05105.
- 2 Phosphatidylglycerol (15-methyl-hexadecanoyl, iso-C17) ⇌ cardiolipin (15-methyl-hexadecanoyl, iso-C17) + Glycerol in the cytoplasm. isoheptadecanoyl-cardiolipin synthase (EC 2.7.8.-), encoded by JCM15754_RS05105 or JCM15754_RS07310.
- CTP + H+ + 1,2-dioctadecanoyl-sn-glycerol 3-phosphate → CDP-1,2-dioctadecanoylglycerol + Diphosphate in the cytoplasm. CDP-diacylglycerol synthetase (n-C18:0) (EC 2.7.7.41), encoded by JCM15754_RS02405.
- CDP-1,2-dioctadecanoylglycerol + Glycerol 3-phosphate → CMP + H+ + Phosphatidylglycerophosphate (dioctadecanoyl, n-C18:0) in the cytoplasm. Phosphatidylglycerol synthase (n-C18:0) (EC 2.7.8.5), encoded by JCM15754_RS05705.
- CDP-1,2-dioctadecanoylglycerol + L-serine → CMP + H+ + phosphatidylserine (dioctadecanoyl, n-C18:0) in the cytoplasm. Phosphatidylserine syntase (n-C18:0) (EC 2.7.8.8), encoded by JCM15754_RS08270.
- H+ + phosphatidylserine (dioctadecanoyl, n-C18:0) → CO2 + phosphatidylethanolamine (dioctadecanoyl, n-C18:0) in the cytoplasm. Phosphatidylserine decarboxylase (n-C18:0) (EC 4.1.1.65), no gene assigned.
- 1-hexadecanoyl-sn-glycerol 3-phosphate + Palmitoyl-CoA (n-C16:0CoA) → CoA + 1,2-dihexadecanoyl-sn-glycerol 3-phosphate in the cytoplasm. palmitoyl-1-acylglycerol-3-phosphate O-acyltransferase (EC 2.3.1.51), encoded by JCM15754_RS00375.
- CTP + H+ + 1,2-dihexadecanoyl-sn-glycerol 3-phosphate → CDP-1,2-dihexadecanoylglycerol + Diphosphate in the cytoplasm. CDP-diacylglycerol synthetase (n-C16:0) (EC 2.7.7.41), encoded by JCM15754_RS02405.
- CDP-1,2-dihexadecanoylglycerol + Glycerol 3-phosphate → CMP + H+ + Phosphatidylglycerophosphate (dihexadecanoyl, n-C16:0) in the cytoplasm. Phosphatidylglycerol synthase (n-C16:0) (EC 2.7.8.5), encoded by JCM15754_RS05705.
- CDP-1,2-dihexadecanoylglycerol + L-serine → CMP + H+ + phosphatidylserine (dihexadecanoyl, n-C16:0) in the cytoplasm. Phosphatidylserine syntase (n-C16:0) (EC 2.7.8.8), encoded by JCM15754_RS08270.
- 1-isotetradecanoyl-sn-glycerol 3-phosphate (12-methyl-tridecanoyl, iso-C14) + fa1coa,Iso-C14:0 CoA Isotetradecanoyl-CoA → CoA + H+ + 1,2-diisotetradecanoyl-sn-glycerol 3-phosphate (12-methyl-tridecanoyl, iso-C14) in the cytoplasm. isotetradecanoyl-1-acylglycerol-3-phosphate O-acyltransferase (EC 2.3.1.51), encoded by JCM15754_RS00375.
- CTP + H+ + 1,2-diisotetradecanoyl-sn-glycerol 3-phosphate (12-methyl-tridecanoyl, iso-C14) → CDP-1,2-diisotetradecanoylglycerol (12-methyl-tridecanoyl, iso-C14) + Diphosphate in the cytoplasm. isotetradecanoyl-phosphatidate cytidylyltransferase (EC 2.7.7.41), encoded by JCM15754_RS02405.
- CDP-1,2-diisotetradecanoylglycerol (12-methyl-tridecanoyl, iso-C14) + Glycerol 3-phosphate → CMP + H+ + Phosphatidylglycerophosphate (12-methyltridecanoyl, iso-C14) in the cytoplasm. isotetradecanoyl-CDPdiacylglycerolsn-glycerol-3-phosphate 3-phosphatidyltransferase (EC 2.7.8.5), encoded by JCM15754_RS05705.
- CDP-1,2-diisotetradecanoylglycerol (12-methyl-tridecanoyl, iso-C14) + L-serine → CMP + H+ + Phosphatidylserine (12-methyl-tridecanoyl, iso-C14) in the cytoplasm. isotetradecanoyl-CDPdiacylglycerol-serine O-phosphatidyltransferase (EC 2.7.8.8), encoded by JCM15754_RS08270.
- 1-isopentadecanoyl-sn-glycerol 3-phosphate (13-methyl-tetradecanoyl, iso-C15) + fa3coa,Iso-C15:0 CoA Isopentadecanoyl-CoA → CoA + H+ + 1,2-diisopentadecanoyl-sn-glycerol 3-phosphate (13-methyl-tetradecanoyl, iso-C15) in the cytoplasm. isopentadecanoyl-1-acylglycerol-3-phosphate O-acyltransferase (EC 2.3.1.51), encoded by JCM15754_RS00375.
- CTP + H+ + 1,2-diisopentadecanoyl-sn-glycerol 3-phosphate (13-methyl-tetradecanoyl, iso-C15) → CDP-1,2-diisopentadecanoylglycerol (13-methyl-tetradecanoyl, iso-C15) + Diphosphate in the cytoplasm. isopentadecanoyl-phosphatidate cytidylyltransferase (EC 2.7.7.41), encoded by JCM15754_RS02405.
- CDP-1,2-diisopentadecanoylglycerol (13-methyl-tetradecanoyl, iso-C15) + Glycerol 3-phosphate → CMP + H+ + Phosphatidylglycerophosphate (13-methyltetradecanoyl, iso-C15) in the cytoplasm. isopentadecanoyl-CDPdiacylglycerolsn-glycerol-3-phosphate 3-phosphatidyltransferase (EC 2.7.8.5), encoded by JCM15754_RS05705.
- CDP-1,2-diisopentadecanoylglycerol (13-methyl-tetradecanoyl, iso-C15) + L-serine → CMP + H+ + Phosphatidylserine (13-methyl-tetradecanoyl, iso-C15) in the cytoplasm. isopentadecanoyl-CDPdiacylglycerol-serine O-phosphatidyltransferase (EC 2.7.8.8), encoded by JCM15754_RS08270.
- 1-isoheptadecanoyl-sn-glycerol 3-phosphate (15-methyl-hexadecanoyl, iso-C17) + fa11coa, Iso-C17:0 CoA Isoheptadecanoyl-CoA → CoA + 1,2-diisoheptadecanoyl-sn-glycerol 3-phosphate (15-methyl-hexadecanoyl, iso-C17) in the cytoplasm. isoheptadecanoyl-1-acylglycerol-3-phosphate O-acyltransferase (EC 2.3.1.51), encoded by JCM15754_RS00375.
- CTP + H+ + 1,2-diisoheptadecanoyl-sn-glycerol 3-phosphate (15-methyl-hexadecanoyl, iso-C17) → CDP-1,2-diisoheptadecanoylglycerol (15-methyl-hexadecanoyl, iso-C17) + Diphosphate in the cytoplasm. isoheptadecanoyl-phosphatidate cytidylyltransferase (EC 2.7.7.41), encoded by JCM15754_RS02405.
- CDP-1,2-diisoheptadecanoylglycerol (15-methyl-hexadecanoyl, iso-C17) + Glycerol 3-phosphate → CMP + H+ + Phosphatidylglycerophosphate (15-methyl-hexadecanoyl, iso-C17) in the cytoplasm. isoheptadecanoyl-CDPdiacylglycerolsn-glycerol-3-phosphate 3-phosphatidyltransferase (EC 2.7.8.5), encoded by JCM15754_RS05705.
- H2O + Phosphatidylglycerophosphate (15-methyl-hexadecanoyl, iso-C17) → Phosphatidylglycerol (15-methyl-hexadecanoyl, iso-C17) + phosphate in the cytoplasm. isoheptadecanoyl-Phosphatidylglycerophosphate phosphohydrolase (EC 3.1.3.27), no gene assigned.
- CDP-1,2-diisoheptadecanoylglycerol (15-methyl-hexadecanoyl, iso-C17) + L-serine → CMP + H+ + Phosphatidylserine (15-methyl-hexadecanoyl, iso-C17) in the cytoplasm. isoheptadecanoyl-CDPdiacylglycerol-serine O-phosphatidyltransferase (EC 2.7.8.8), encoded by JCM15754_RS08270.
- H+ + Phosphatidylserine (15-methyl-hexadecanoyl, iso-C17) → CO2 + Phosphatidylethanolamine (15-methyl-hexadecanoyl, iso-C17) in the cytoplasm. isoheptadecanoyl-phosphatidylserine decarboxylase (EC 4.1.1.65), no gene assigned.
- Glycerol 3-phosphate + fa11coa, Iso-C17:0 CoA Isoheptadecanoyl-CoA → 1-isoheptadecanoyl-sn-glycerol 3-phosphate (15-methyl-hexadecanoyl, iso-C17) + CoA in the cytoplasm. isoheptadecanoyl-glycerol-3-phosphate O-acyltransferase (EC 2.3.1.15), no gene assigned.
- 1-isohexadecanoyl-sn-glycerol 3-phosphate (14-methyl-pentadecanoyl, iso-C16) + fa6coa,Iso-C16:0 CoA Isohexadecanoyl-CoA → CoA + H+ + 1,2-diisohexadecanoyl-sn-glycerol 3-phosphate (14-methyl-pentadecanoyl, iso-C16) in the cytoplasm. isohexadecanoyl-1-acylglycerol-3-phosphate O-acyltransferase (EC 2.3.1.51), encoded by JCM15754_RS00375.
- CTP + H+ + 1,2-diisohexadecanoyl-sn-glycerol 3-phosphate (14-methyl-pentadecanoyl, iso-C16) → CDP-1,2-diisohexadecanoylglycerol (14-methyl-pentadecanoyl, iso-C16) + Diphosphate in the cytoplasm. isohexadecanoyl-phosphatidate cytidylyltransferase (EC 2.7.7.41), encoded by JCM15754_RS02405.
- CDP-1,2-diisohexadecanoylglycerol (14-methyl-pentadecanoyl, iso-C16) + Glycerol 3-phosphate → CMP + H+ + Phosphatidylglycerophosphate (14-methylpentadecanoyl, iso-C16) in the cytoplasm. isohexadecanoyl-CDPdiacylglycerolsn-glycerol-3-phosphate 3-phosphatidyltransferase (EC 2.7.8.5), encoded by JCM15754_RS05705.
- CDP-1,2-diisohexadecanoylglycerol (14-methyl-pentadecanoyl, iso-C16) + L-serine → CMP + H+ + Phosphatidylserine (14-methyl-pentadecanoyl, iso-C16) in the cytoplasm. isohexadecanoyl-CDPdiacylglycerol-serine O-phosphatidyltransferase (EC 2.7.8.8), encoded by JCM15754_RS08270.
- 1-anteisopentadecanoyl-sn-glycerol 3-phosphate (12-methyl-tetradecanoyl, anteiso-C15) + fa4coa,Anteiso-C15:0 CoA Anteisopentadecanoyl-CoA → CoA + H+ + 1,2-dianteisopentadecanoyl-sn-glycerol 3-phosphate (12-methyl-tetradecanoyl, anteiso-C15) in the cytoplasm. anteisopentadecanoyl-1-acylglycerol-3-phosphate O-acyltransferase (EC 2.3.1.51), encoded by JCM15754_RS00375.
- CTP + H+ + 1,2-dianteisopentadecanoyl-sn-glycerol 3-phosphate (12-methyl-tetradecanoyl, anteiso-C15) → CDP-1,2-dianteisopentadecanoylglycerol (12-methyl-tetradecanoyl, anteiso-C15) + Diphosphate in the cytoplasm. anteisopentadecanoyl-phosphatidate cytidylyltransferase (EC 2.7.7.41), encoded by JCM15754_RS02405.
- CDP-1,2-dianteisopentadecanoylglycerol (12-methyl-tetradecanoyl, anteiso-C15) + Glycerol 3-phosphate → CMP + H+ + Phosphatidylglycerophosphate (12-methyl-tetradecanoyl, anteiso-C15) in the cytoplasm. anteisopentadecanoyl-CDPdiacylglycerolsn-glycerol-3-phosphate 3-phosphatidyltransferase (EC 2.7.8.5), encoded by JCM15754_RS05705.
- CDP-1,2-dianteisopentadecanoylglycerol (12-methyl-tetradecanoyl, anteiso-C15) + L-serine → CMP + H+ + Phosphatidylserine (12-methyl-tetradecanoyl, anteiso-C15) in the cytoplasm. anteisopentadecanoyl-CDPdiacylglycerol-serine O-phosphatidyltransferase (EC 2.7.8.8), encoded by JCM15754_RS08270.
- 1-anteisoheptadecanoyl-sn-glycerol 3-phosphate (14-methyl-hexadecanoyl, anteiso-C17) + fa12coa,Anteiso-C17:0 CoA Anteisoheptadecanoyl-CoA → CoA + 1,2-dianteisoheptadecanoyl-sn-glycerol 3-phosphate (14-methyl-hexadecanoyl, anteiso-C17) in the cytoplasm. anteisoheptadecanoyl-1-acylglycerol-3-phosphate O-acyltransferase (EC 2.3.1.51), encoded by JCM15754_RS00375.
- CTP + H+ + 1,2-dianteisoheptadecanoyl-sn-glycerol 3-phosphate (14-methyl-hexadecanoyl, anteiso-C17) → CDP-1,2-dianteisoheptadecanoylglycerol (14-methyl-hexadecanoyl, anteiso-C17) + Diphosphate in the cytoplasm. anteisoheptadecanoyl-phosphatidate cytidylyltransferase (EC 2.7.7.41), encoded by JCM15754_RS02405.
- CDP-1,2-dianteisoheptadecanoylglycerol (14-methyl-hexadecanoyl, anteiso-C17) + Glycerol 3-phosphate → CMP + H+ + Phosphatidylglycerophosphate (14-methyl-hexadecanoyl, anteiso-C17) in the cytoplasm. anteisoheptadecanoyl-CDPdiacylglycerolsn-glycerol-3-phosphate 3-phosphatidyltransferase (EC 2.7.8.5), encoded by JCM15754_RS05705.
- H2O + Phosphatidylglycerophosphate (14-methyl-hexadecanoyl, anteiso-C17) → Phosphatidylglycerol (14-methyl-hexadecanoyl, anteiso-C17) + phosphate in the cytoplasm. anteisoheptadecanoyl-Phosphatidylglycerophosphate phosphohydrolase (EC 3.1.3.27), no gene assigned.
- CDP-1,2-dianteisoheptadecanoylglycerol (14-methyl-hexadecanoyl, anteiso-C17) + L-serine → CMP + H+ + Phosphatidylserine (14-methyl-hexadecanoyl, anteiso-C17) in the cytoplasm. anteisoheptadecanoyl-CDPdiacylglycerol-serine O-phosphatidyltransferase (EC 2.7.8.8), encoded by JCM15754_RS08270.
- H+ + Phosphatidylserine (14-methyl-hexadecanoyl, anteiso-C17) → CO2 + Phosphatidylethanolamine (14-methyl-hexadecanoyl, anteiso-C17) in the cytoplasm. anteisoheptadecanoyl-phosphatidylserine decarboxylase (EC 4.1.1.65), no gene assigned.
- fa12coa,Anteiso-C17:0 CoA Anteisoheptadecanoyl-CoA + Glycerol 3-phosphate → 1-anteisoheptadecanoyl-sn-glycerol 3-phosphate (14-methyl-hexadecanoyl, anteiso-C17) + CoA in the cytoplasm. anteisoheptadecanoyl-glycerol-3-phosphate O-acyltransferase (EC 2.3.1.15), no gene assigned.
- CTP + H+ + 1,2-didodecanoyl-sn-glycerol 3-phosphate → CDP-1,2-didodecanoylglycerol + Diphosphate in the cytoplasm. CDP-diacylglycerol synthetase (n-C12:0) (EC 2.7.7.41), encoded by JCM15754_RS02405.
- CDP-1,2-didodecanoylglycerol + Glycerol 3-phosphate → CMP + H+ + Phosphatidylglycerophosphate (didodecanoyl, n-C12:0) in the cytoplasm. Phosphatidylglycerol synthase (n-C12:0) (EC 2.7.8.5), encoded by JCM15754_RS05705.
- CDP-1,2-didodecanoylglycerol + L-serine → CMP + H+ + phosphatidylserine (didodecanoyl, n-C12:0) in the cytoplasm. Phosphatidylserine syntase (n-C12:0) (EC 2.7.8.8), encoded by JCM15754_RS08270.
- 1-tetradecanoyl-sn-glycerol 3-phosphate + Myristoyl-ACP (n-C14:0ACP) → acyl carrier protein + 1,2-ditetradecanoyl-sn-glycerol 3-phosphate in the cytoplasm. 1-tetradecanoyl-sn-glycerol 3-phosphate O-acyltransferase (n-C14:0) (EC 2.3.1.51), encoded by JCM15754_RS00375.
- 1-tetradec-7-enoyl-sn-glycerol 3-phosphate + cis-tetradec-7-enoyl-[acyl-carrier protein] (n-C14:1) → acyl carrier protein + 1,2-ditetradec-7-enoyl-sn-glycerol 3-phosphate in the cytoplasm. 1-tetradec-7-enoyl-sn-glycerol 3-phosphate O-acyltransferase (n-C14:1) (EC 2.3.1.51), encoded by JCM15754_RS00375.
- CTP + H+ + 1,2-ditetradec-7-enoyl-sn-glycerol 3-phosphate → CDP-1,2-ditetradec-7-enoylglycerol + Diphosphate in the cytoplasm. CDP-diacylglycerol synthetase (n-C14:1) (EC 2.7.7.41), encoded by JCM15754_RS02405.
- CDP-1,2-ditetradec-7-enoylglycerol + Glycerol 3-phosphate → CMP + H+ + Phosphatidylglycerophosphate (ditetradec-7-enoyl, n-C14:1) in the cytoplasm. Phosphatidylglycerol synthase (n-C14:1) (EC 2.7.8.5), encoded by JCM15754_RS05705.
- CDP-1,2-ditetradec-7-enoylglycerol + L-serine → CMP + H+ + phosphatidylserine (ditetradec-7-enoyl, n-C14:1) in the cytoplasm. Phosphatidylserine syntase (n-C14:1) (EC 2.7.8.8), encoded by JCM15754_RS08270.
- 1-hexadecanoyl-sn-glycerol 3-phosphate + Palmitoyl-ACP (n-C16:0ACP) → acyl carrier protein + 1,2-dihexadecanoyl-sn-glycerol 3-phosphate in the cytoplasm. 1-hexadecanoyl-sn-glycerol 3-phosphate O-acyltransferase (n-C16:0) (EC 2.3.1.51), encoded by JCM15754_RS00375.
- 1-hexadec-9-enoyl-sn-glycerol 3-phosphate + cis-hexadec-9-enoyl-[acyl-carrier protein] (n-C16:1) → acyl carrier protein + 1,2-dihexadec-9-enoyl-sn-glycerol 3-phosphate in the cytoplasm. 1-hexadec-7-enoyl-sn-glycerol 3-phosphate O-acyltransferase (n-C16:1) (EC 2.3.1.51), encoded by JCM15754_RS00375.
- CTP + H+ + 1,2-dihexadec-9-enoyl-sn-glycerol 3-phosphate → CDP-1,2-dihexadec-9-enoylglycerol + Diphosphate in the cytoplasm. CDP-diacylglycerol synthetase (n-C16:1) (EC 2.7.7.41), encoded by JCM15754_RS02405.
- CDP-1,2-dihexadec-9-enoylglycerol + Glycerol 3-phosphate → CMP + H+ + Phosphatidylglycerophosphate (dihexadec-9-enoyl, n-C16:1) in the cytoplasm. Phosphatidylglycerol synthase (n-C16:1) (EC 2.7.8.5), encoded by JCM15754_RS05705.
- CDP-1,2-dihexadec-9-enoylglycerol + L-serine → CMP + H+ + phosphatidylserine (dihexadec-9-enoyl, n-C16:1) in the cytoplasm. Phosphatidylserine syntase (n-C16:1) (EC 2.7.8.8), encoded by JCM15754_RS08270.
- 1-octadec-11-enoyl-sn-glycerol 3-phosphate + cis-octadec-11-enoyl-[acyl-carrier protein] (n-C18:1) → acyl carrier protein + 1,2-dioctadec-11-enoyl-sn-glycerol 3-phosphate in the cytoplasm. 1-octadec-7-enoyl-sn-glycerol 3-phosphate O-acyltransferase (n-C18:1) (EC 2.3.1.51), encoded by JCM15754_RS00375.
- CTP + H+ + 1,2-dioctadec-11-enoyl-sn-glycerol 3-phosphate → CDP-1,2-dioctadec-11-enoylglycerol + Diphosphate in the cytoplasm. CDP-diacylglycerol synthetase (n-C18:1) (EC 2.7.7.41), encoded by JCM15754_RS02405.
- CDP-1,2-dioctadec-11-enoylglycerol + Glycerol 3-phosphate → CMP + H+ + Phosphatidylglycerophosphate (dioctadec-11-enoyl, n-C18:1) in the cytoplasm. Phosphatidylglycerol synthase (n-C18:1) (EC 2.7.8.5), encoded by JCM15754_RS05705.
- CDP-1,2-dioctadec-11-enoylglycerol + L-serine → CMP + H+ + phosphatidylserine (dioctadec-11-enoyl, n-C18:1) in the cytoplasm. Phosphatidylserine syntase (n-C18:1) (EC 2.7.8.8), encoded by JCM15754_RS08270.
- Glycerol 3-phosphate + Octadecanoyl-ACP (n-C18:0ACP) → 1-octadecanoyl-sn-glycerol 3-phosphate + acyl carrier protein in the cytoplasm. glycerol-3-phosphate acyltransferase (C18:0) (EC 2.3.1.15), no gene assigned.
- 1-octadecanoyl-sn-glycerol 3-phosphate + Octadecanoyl-ACP (n-C18:0ACP) → acyl carrier protein + 1,2-dioctadecanoyl-sn-glycerol 3-phosphate in the cytoplasm. 1-octadecanoyl-sn-glycerol 3-phosphate O-acyltransferase (n-C18:0) (EC 2.3.1.51), encoded by JCM15754_RS00375.
- CTP + Glycerol 3-phosphate + H+ → CDPglycerol + Diphosphate in the cytoplasm. glycerol-3-phosphate cytidylyltransferase (EC 2.7.7.39), encoded by JCM15754_RS04470.
- Glycerol 3-phosphate + NAD+ ⇌ Dihydroxyacetone phosphate + H+ + NADH in the cytoplasm. Glycerol-3-Phosphate Dehydrogenase (NAD) (EC 1.1.1.94), encoded by JCM15754_RS06910.
- Dihydroxyacetone phosphate + H2O → glycerone + phosphate in the cytoplasm. Alkaline Phosphatase (EC 3.1.3.1), encoded by JCM15754_RS07500.
- Glycerol 3-phosphate + NADP+ → Dihydroxyacetone phosphate + H+ + NADPH in the cytoplasm. glycerol-3-phosphate dehydrogenase (NADP) (EC 1.1.1.94), encoded by JCM15754_RS06910.

Genes: JCM15754_RS01600, JCM15754_RS00375, JCM15754_RS07500, JCM15754_RS05105, JCM15754_RS07310, JCM15754_RS02405, JCM15754_RS04470, JCM15754_RS06910, JCM15754_RS05705, JCM15754_RS08270